RNA polymerase in Alkalihalobacillus sp. LMS39

Genome GCF_022812285.1 (Bacilli); 10 of 16 orthologous groups present.

- RpoA, DNA-directed RNA polymerase, alpha subunit/40 kD subunit (COG0202): MM271_RS00845 (WP_243530481.1, 314 aa)
- RpoB, DNA-directed RNA polymerase, beta subunit/140 kD subunit (COG0085): MM271_RS00665 (WP_243530448.1, 1180 aa)
- RpoC, DNA-directed RNA polymerase, beta' subunit/160 kD subunit (COG0086): MM271_RS00670 (WP_243530449.1, 1208 aa)
- RpoD, DNA-directed RNA polymerase, sigma subunit (sigma70/sigma32) (COG0568): MM271_RS08800 (WP_243533204.1, 372 aa)
- RpoE, DNA-directed RNA polymerase specialized sigma subunit, sigma24 family (COG1595): MM271_RS00620 (WP_026673479.1, 215 aa), MM271_RS01005 (WP_026674093.1, 187 aa), MM271_RS01260 (WP_243530632.1, 177 aa), MM271_RS02190 (WP_243534276.1, 177 aa), MM271_RS02270 (WP_243530982.1, 189 aa), MM271_RS02510 (WP_243531063.1, 181 aa), MM271_RS03115 (WP_243531239.1, 177 aa), MM271_RS03315 (WP_243531312.1, 179 aa), MM271_RS03530 (WP_243531390.1, 174 aa), MM271_RS03630 (WP_243531423.1, 174 aa), MM271_RS04315 (WP_243531668.1, 292 aa), MM271_RS04550 (WP_243531758.1, 169 aa), MM271_RS04970 (WP_243531941.1, 182 aa), MM271_RS05810 (WP_243532201.1, 191 aa), MM271_RS06305 (WP_243532359.1, 172 aa), MM271_RS09505 (WP_243533429.1, 176 aa), MM271_RS09525 (WP_243533437.1, 162 aa), MM271_RS10590 (WP_243533763.1, 177 aa), MM271_RS18500 (WP_243528843.1, 170 aa), MM271_RS21830 (WP_243529661.1, 181 aa)
- RpoE, DNA-directed RNA polymerase, delta subunit (COG3343): MM271_RS22850 (WP_243529987.1, 173 aa)
- RpoEps, DNA-dependent RNA polymerase auxiliary subunit epsilon (COG5503): MM271_RS17545 (WP_243528589.1, 69 aa)
- RpoN, DNA-directed RNA polymerase specialized sigma subunit, sigma54 homolog (COG1508): MM271_RS21590 (WP_243529592.1, 431 aa)
- RpoZ, DNA-directed RNA polymerase, subunit K/omega (COG1758): MM271_RS16930 (WP_243528412.1, 70 aa)
- FliA, DNA-directed RNA polymerase specialized sigma subunit (COG1191): MM271_RS01380 (WP_243530676.1, 261 aa), MM271_RS16530 (WP_243534568.1, 253 aa), MM271_RS22365 (WP_243529822.1, 167 aa)
Not found in this genome: RpoF (COG1460), RPB5 (COG2012), RPB7 (COG1095), RPB9 (COG1594), RPB11 (COG1761), RPC10 (COG1996)
